A KEGG organism pathway
Organism: Protobothrops mucrosquamatus (Taiwan habu) (Eukaryotes > Animals > Reptiles > Squamata)
The steps and any description are KEGG's general ones. This genome's genes are matched to them by orthology.

[Interactions and regulation (reference wiring, genes placed by orthology)]
  107294871 [LPAR1]/107301905 [LPAR1] is linked to 1-Acyl-sn-glycerol 3-phosphate (relation type not given).
  107294871 [LPAR1]/107301905 [LPAR1] activates GNAI3/107299009 [GNAI].
  GNAI3/107299009 [GNAI] activates HRAS group (HRAS, KRAS, NRAS, 107282493 [KRAS], 107296269 [KRAS]).
  HRAS group activates 107295520 [RAF1].
  107295520 [RAF1] activates MAP2K1/MAP2K2.
  MAP2K1/MAP2K2 activates MAPK1/107282702 [ERK]/107293871 [ERK].
  MAPK1/107282702 [ERK]/107293871 [ERK] inhibits GJA1/GJD2/107295268 [GJD2] by phosphorylation.
  GJA1/GJD2/107295268 [GJD2] binds GJA1/GJD2/107295268 [GJD2] and TJP1.
  GJA1 binds GJA1.
  EGF group (EGF, PDGFA, PDGFB, PDGFC, PDGFD) activates EGFR/PDGFRA/107294993 [PDGFRB].
  EGFR/PDGFRA/107294993 [PDGFRB] activates GRB2 and SRC.
  GRB2 activates SOS1/SOS2.
  SOS1/SOS2 activates HRAS group.
  SRC activates MAP3K2.
  SRC acts indirectly on GJA1/GJD2/107295268 [GJD2].
  MAP3K2 activates MAP2K5.
  MAP2K5 activates MAPK7.
  MAPK7 inhibits GJA1/GJD2/107295268 [GJD2] by phosphorylation.
  CSNK1D activates GJA1 by phosphorylation.
  GJA1 binds TUBA1A group (TUBA1A, TUBA1C, TUBA4A, 107287110 [TUBA], 107288115 [TUBA], 107289986 [TUBA], 107294352 [TUBA], 107294355 [TUBA], 107296819 [TUBA], 107299154 [TUBA]) and TUBB3 group (TUBB3, TUBB2A, TUBB6, TUBB, TUBB4B, 107286074 [TUBB], 107291118 [TUBB], 107293580 [TUBB], 107294710 [TUBB]).
  ADRB1 is linked to L-Noradrenaline (relation type not given).
  ADRB1 activates GNAS.
  GNAS activates ADCY1 group (ADCY1, ADCY2, ADCY3, ADCY4, ADCY7, ADCY8, ADCY9, 107285748 [ADCY5], 107290979 [ADCY6]).
  ADCY1 group is linked to 107291148 [PKA]/107294019 [PKA] via 3',5'-Cyclic AMP.
  107291148 [PKA]/107294019 [PKA] acts indirectly on GJA1/GJD2/107295268 [GJD2].
  CDK1 inhibits GJA1/GJD2/107295268 [GJD2] by phosphorylation.
  DRD1 is linked to Dopamine (relation type not given).
  DRD1 activates GNAS.
  DRD2 is linked to Dopamine (relation type not given).
  DRD2 activates GNAI3/107299009 [GNAI].
  GNAI3/107299009 [GNAI] inhibits ADCY1 group.
  HTR2A/HTR2B/HTR2C is linked to Serotonin (relation type not given).
  HTR2A/HTR2B/HTR2C activates GNA11/107284547 [GNAQ].
  GNA11/107284547 [GNAQ] activates PLCB1 group (PLCB1, PLCB4, PLCB3, 107286221 [PLCB], 107290817 [PLCB]).
  PLCB1 group is linked to PRKCB/107282442 [PRKCG]/107288141 [PRKCG] via Diacylglycerol.
  PLCB1 group is linked to ITPR1/ITPR2/ITPR3 via D-myo-Inositol 1,4,5-trisphosphate.
  PRKCB/107282442 [PRKCG]/107288141 [PRKCG] acts indirectly on GJA1/GJD2/107295268 [GJD2].
  ITPR1/ITPR2/ITPR3 is linked to PRKCB/107282442 [PRKCG]/107288141 [PRKCG] via Calcium cation.
  GRM5/107289538 [GRM5] is linked to L-Glutamate (relation type not given).
  GRM5/107289538 [GRM5] activates GNA11/107284547 [GNAQ].
  GUCY1A1 group (GUCY1A1, GUCY1B1, 107294718 [GUCY1A], 107294950 [GUCY1A], 107293398 [GUCY1B], 107299885 [GUCY1B]) is linked to PRKG2/107286453 [PRKG2] via 3',5'-Cyclic GMP.
  GUCY1A1 group is linked to Nitric oxide (relation type not given).
  PRKG2/107286453 [PRKG2] acts indirectly on GJA1/GJD2/107295268 [GJD2].

[Genes]
  CDK1 (107297330): cyclin-dependent kinase 1 [K02087; EC 2.7.11.22, 2.7.11.23]
  HRAS (107287923): GTPase HRas [K02833]
  SOS1 (107291909): son of sevenless homolog 1 [K03099]
  SOS2 (107296218): son of sevenless homolog 2 [K03099]
  ADRB1 (107287322): beta-1 adrenergic receptor [K04141]
  DRD1 (107293342): D(1A) dopamine receptor [K04144]
  DRD2 (107284807): D(2) dopamine receptor isoform X1 [K04145]
  HTR2A (107284273): 5-hydroxytryptamine receptor 2A [K04157]
  HTR2B (107298396): 5-hydroxytryptamine receptor 2B [K04157]
  HTR2C (107303283): 5-hydroxytryptamine receptor 2C [K04157]
  107294871: lysophosphatidic acid receptor 3-like [K04289]
  107301905: lysophosphatidic acid receptor 1 [K04289]
  107291148: cAMP-dependent protein kinase catalytic subunit alpha [K04345; EC 2.7.11.11]
  107294019: cAMP-dependent protein kinase catalytic subunit beta [K04345; EC 2.7.11.11]
  EGF (107290128): pro-epidermal growth factor [K04357]
  PDGFA (107291891): platelet-derived growth factor subunit A [K04359]
  EGFR (107284695): epidermal growth factor receptor isoform X2 [K04361; EC 2.7.10.1]
  PDGFRA (107298631): platelet-derived growth factor receptor alpha [K04363; EC 2.7.10.1]
  GRB2 (107292723): growth factor receptor-bound protein 2 [K04364]
  107295520: RAF proto-oncogene serine/threonine-protein kinase [K04366; EC 2.7.11.1]
  MAP2K1 (107283932): dual specificity mitogen-activated protein kinase kinase 1 [K04368; EC 2.7.12.2]
  MAP2K2 (107295320): dual specificity mitogen-activated protein kinase kinase 2 [K04369; EC 2.7.12.2]
  107282702: mitogen-activated protein kinase 1-like [K04371; EC 2.7.11.24]
  MAPK1 (107293420): mitogen-activated protein kinase 1 [K04371; EC 2.7.11.24]
  107293871: mitogen-activated protein kinase 1 [K04371; EC 2.7.11.24]
  MAP3K2 (107302054): mitogen-activated protein kinase kinase kinase 2 [K04420; EC 2.7.11.25]
  MAP2K5 (107283916): mitogen-activated protein kinase kinase 5 [K04463; EC 2.7.12.2]
  MAPK7 (107290240): mitogen-activated protein kinase 7 [K04464; EC 2.7.11.24]
  107289538: uncharacterized protein LOC107289538 [K04604]
  GRM5 (107294160): metabotropic glutamate receptor 5 [K04604]
  GNAI3 (107292615): guanine nucleotide-binding protein G(k) subunit alpha [K04630]
  107299009: guanine nucleotide-binding protein G(i) subunit alpha-1 [K04630]
  GNAS (107295540): guanine nucleotide-binding protein G(s) subunit alpha [K04632]
  107284547: guanine nucleotide-binding protein G(q) subunit alpha [K04634]
  GNA11 (107295332): guanine nucleotide-binding protein subunit alpha-11 [K04635]
  ITPR1 (107293430): inositol 1,4,5-trisphosphate receptor type 1 isoform X1 [K04958]
  ITPR2 (107296465): inositol 1,4,5-trisphosphate receptor type 2 [K04959]
  ITPR3 (107287061): inositol 1,4,5-trisphosphate receptor type 3 [K04960]
  107294993: platelet-derived growth factor receptor beta [K05089; EC 2.7.10.1]
  PDGFC (107290460): platelet-derived growth factor C [K05450]
  PDGFD (107294823): platelet-derived growth factor D [K05450]
  TJP1 (107293008): tight junction protein ZO-1 [K05701]
  SRC (107287254): proto-oncogene tyrosine-protein kinase Src [K05704; EC 2.7.10.2]
  PLCB1 (107285365): 1-phosphatidylinositol 4,5-bisphosphate phosphodiesterase beta-1 [K05858; EC 3.1.4.11]
  PLCB4 (107285366): 1-phosphatidylinositol 4,5-bisphosphate phosphodiesterase beta-4 [K05858; EC 3.1.4.11]
  107286221: phosphatidylinositol phospholipase C, beta [K05858; EC 3.1.4.11]
  107290817: phosphatidylinositol phospholipase C, beta [K05858; EC 3.1.4.11]
  PLCB3 (107299064): 1-phosphatidylinositol 4,5-bisphosphate phosphodiesterase beta-3 [K05858; EC 3.1.4.11]
  GJA1 (107298330): gap junction alpha-1 protein [K07372]
  GJD2 (107288040): gap junction delta-2 protein [K07373]
  107295268: gap junction delta-2 protein-like [K07373]
  TUBA1A (107286384): tubulin alpha-1A chain [K07374]
  TUBA1C (107286385): tubulin alpha-1C chain [K07374]
  107287110: tubulin alpha-8 chain [K07374]
  TUBA4A (107288113): tubulin alpha-4A chain isoform X1 [K07374]
  107288115: tubulin alpha-1D chain [K07374]
  107289986: tubulin alpha-3 chain [K07374]
  107294352: tubulin alpha-8 chain-like [K07374]
  107294355: tubulin alpha-8 chain [K07374]
  107296819: tubulin alpha-3 chain [K07374]
  107299154: tubulin alpha-3 chain-like [K07374]
  TUBB3 (107283538): tubulin beta-3 chain isoform X1 [K07375]
  TUBB2A (107285885): tubulin beta-2A chain [K07375]
  107286074: tubulin beta-2 chain [K07375]
  TUBB6 (107288168): tubulin beta-6 chain [K07375]
  107291118: tubulin beta-7 chain-like [K07375]
  107293580: tubulin beta-4B chain [K07375]
  107294710: tubulin beta-6 chain [K07375]
  TUBB (107296328): tubulin beta chain [K07375]
  TUBB4B (107302530): tubulin beta-4B chain [K07375]
  107282493: GTPase KRas [K07827]
  KRAS (107295639): GTPase KRas isoform X1 [K07827]
  107296269: GTPase KRas [K07827]
  NRAS (107284053): GTPase NRas [K07828]
  ADCY1 (107287848): adenylate cyclase 1 [K08041; EC 4.6.1.1]
  ADCY2 (107297625): adenylate cyclase 2 [K08042; EC 4.6.1.1]
  ADCY3 (107284867): adenylate cyclase 3 [K08043; EC 4.6.1.1]
  ADCY4 (107286594): adenylate cyclase 4 [K08044; EC 4.6.1.1]
  107285748: adenylate cyclase 5 [K08045; EC 4.6.1.1]
  107290979: adenylate cyclase 6 [K08046; EC 4.6.1.1]
  ADCY7 (107290046): adenylate cyclase 7 [K08047; EC 4.6.1.1]
  ADCY8 (107289979): adenylate cyclase 8 [K08048; EC 4.6.1.1]
  ADCY9 (107283963): adenylate cyclase 9 [K08049; EC 4.6.1.1]
  CSNK1D (107288854): casein kinase I isoform X1 [K08959; EC 2.7.11.1]
  GUCY1A1 (107287977): guanylate cyclase soluble subunit alpha [K12318; EC 4.6.1.2]
  107294718: guanylate cyclase soluble subunit alpha [K12318; EC 4.6.1.2]
  107294950: guanylate cyclase soluble subunit alpha [K12318; EC 4.6.1.2]
  GUCY1B1 (107287976): guanylate cyclase soluble subunit beta [K12319; EC 4.6.1.2]
  107293398: guanylate cyclase soluble subunit beta [K12319; EC 4.6.1.2]
  107299885: guanylate cyclase soluble subunit beta [K12319; EC 4.6.1.2]
  PDGFB (107288137): platelet-derived growth factor subunit B [K17386]
  107286453: cGMP-dependent protein kinase 2 [K19477; EC 2.7.11.12]
  PRKG2 (107303184): cGMP-dependent protein kinase 2 [K19477; EC 2.7.11.12]
  PRKCB (107285104): protein kinase C beta type [K19662; EC 2.7.11.13]
  107282442: classical protein kinase C gamma type [K19663; EC 2.7.11.13]
  107288141: classical protein kinase C gamma type [K19663; EC 2.7.11.13]

Name of this pathway: Gap junction - Protobothrops mucrosquamatus (Taiwan habu)
KEGG pathway pmur04540
Class: Cellular Processes > Cellular community - eukaryotes
